A KEGG organism pathway
Organism: Phyllostomus discolor (pale spear-nosed bat) (Eukaryotes > Animals > Mammals > Chiroptera)
The steps and any description are KEGG's general ones. This genome's genes are matched to them by orthology.

## Genes
  DNTT (114497769): DNA nucleotidylexotransferase isoform X1 [K00977; EC 2.7.7.31]
  POLL (114497927): DNA polymerase lambda isoform X1 [K03512; EC 2.7.7.7, 4.2.99.-]
  POLM (114490244): DNA-directed DNA/RNA polymerase mu isoform X2 [K03513; EC 2.7.7.7]
  FEN1 (114499124): LOW QUALITY PROTEIN: flap endonuclease 1 [K04799; EC 3.1.-.-]
  114501989: DNA-dependent protein kinase catalytic subunit isoform X1 [K06642; EC 2.7.11.1]
  LIG4 (114508643): DNA ligase 4 isoform X1 [K10777; EC 6.5.1.1]
  MRE11 (114499822): double-strand break repair protein MRE11 [K10865]
  RAD50 (114509197): DNA repair protein RAD50 [K10866; EC 3.6.-.-]
  XRCC6 (114513242): ATP-dependent DNA helicase 2 subunit 1 [K10884]
  XRCC5 (114495409): ATP-dependent DNA helicase 2 subunit 2 [K10885]
  XRCC4 (114511241): DNA-repair protein XRCC4 [K10886]
  DCLRE1C (114492833): DNA cross-link repair 1C protein [K10887; EC 3.1.-.-]
  NHEJ1 (114494659): non-homologous end-joining factor 1 [K10980]

The pathway described above: Non-homologous end-joining - Phyllostomus discolor (pale spear-nosed bat)
KEGG pathway pdic03450
Class: Genetic Information Processing > Replication and repair
